Folate biosynthesis in Alloacidobacterium dinghuense 4Y35

Genome GCF_014274465.1 (Acidobacteriota); 6 of 9 orthologous groups present.

- FolE, GTP cyclohydrolase I (COG0302; EC 3.5.4.16): H7849_RS05370 (WP_251106627.1, 204 aa)
  GTP + H2O = 7,8-dihydroneopterin 3'-triphosphate + formate + H(+)
- NIF3, GTP cyclohydrolase II (COG0327; EC 3.5.4.16): H7849_RS09290 (WP_186745928.1, 292 aa)
  GTP + H2O = 7,8-dihydroneopterin 3'-triphosphate + formate + H(+)
- FolK, 7,8-dihydro-6-hydroxymethylpterin-pyrophosphokinase (COG0801; EC 2.7.6.3): H7849_RS20960 (WP_186742216.1, 178 aa)
  6-hydroxymethyl-7,8-dihydropterin + ATP = (7,8-dihydropterin-6-yl)methyl diphosphate + AMP + H(+)
- FolP, Dihydropteroate synthase (COG0294; EC 2.5.1.15): H7849_RS19515 (WP_186741750.1, 303 aa)
  (7,8-dihydropterin-6-yl)methyl diphosphate + 4-aminobenzoate = 7,8-dihydropteroate + diphosphate
- FolC, Folylpolyglutamate synthase/Dihydrofolate synthase (COG0285; EC 6.3.2.12;EC 6.3.2.17): H7849_RS21020 (WP_186742243.1, 441 aa)
  7,8-dihydropteroate + L-glutamate + ATP = 7,8-dihydrofolate + ADP + phosphate + H(+); (6S)-5,6,7,8-tetrahydrofolyl-(gamma-L-Glu)(n) + L-glutamate + ATP = (6S)-5,6,7,8-tetrahydrofolyl-(gamma-L-Glu)(n+1) + ADP + phosphate + H(+)
- FolA, Dihydrofolate reductase (COG0262; EC 1.5.1.3): H7849_RS05490 (WP_186744809.1, 214 aa), H7849_RS12990 (WP_186739736.1, 186 aa), H7849_RS25965 (WP_186743336.1, 193 aa), H7849_RS26290 (WP_186743391.1, 182 aa)
  (6S)-5,6,7,8-tetrahydrofolate + NADP(+) = 7,8-dihydrofolate + NADPH + H(+)
Not found in this genome: FolE2 (COG1469), PhoA (COG1785), FolB (COG1539)
